Valine, leucine, and isoleucine metabolism in Nautilia profundicola AmH
Subsystem of EMBL GEMs Nautilia profundicola AmH, a genome-scale metabolic model of Nautilia profundicola AmH. It holds 14 reactions and 10 genes.
The model file names no subsystems; reactions are grouped by the subsystem or pathway that their identifiers have in BiGG, VMH, KEGG or MetaCyc, so a group may be only a fragment of its pathway.

- 2-Oxobutanoate + H+ + Pyruvate => (S)-2-Aceto-2-hydroxybutanoate + CO2 in the cytosol. 2-aceto-2-hydroxybutanoate synthase (EC 2.2.1.6), encoded by (WP_012663818.1 and WP_012663840.1) or (WP_012663818.1 and WP_015902265.1).
- (S)-2-Aceto-2-hydroxybutanoate + H+ + NADPH <=> (R)-2,3-Dihydroxy-3-methylpentanoate + NADP+ in the cytosol. Ketol-acid reductoisomerase (2-Acetolactate) (EC 1.1.1.86), encoded by WP_012663874.1.
- (R)-2,3-Dihydroxy-3-methylpentanoate => (S)-3-Methyl-2-oxopentanoate + H2O in the cytosol. Dihydroxy-acid dehydratase (2,3-dihydroxy-3-methylpentanoate) (EC 4.2.1.9), encoded by WP_015902238.1.
- 2-Oxoglutarate + L-Isoleucine <=> (S)-3-Methyl-2-oxopentanoate + L-Glutamate in the cytosol. Isoleucine transaminase (EC 2.6.1.42), encoded by WP_015902588.1.
- 4-Methyl-2-oxopentanoate + L-Glutamate => 2-Oxoglutarate + L-Leucine in the cytosol. Leucine transaminase (irreversible) (EC 2.6.1.67), encoded by WP_015902588.1.
- 2-Oxoglutarate + L-Valine <=> 3-Methyl-2-oxobutanoate + L-Glutamate in the cytosol. Valine transaminase (EC 2.6.1.6), encoded by WP_015902588.1.
- 3-Methyl-2-oxobutanoate + Acetyl-CoA + H2O => 3-Carboxy-3-hydroxy-4-methylpentanoate + CoA + H+ in the cytosol. 2-isopropylmalate synthase (EC 2.3.3.13), encoded by WP_015902438.1.
- 2-Isopropylmaleate + H2O <=> 3-Carboxy-3-hydroxy-4-methylpentanoate in the cytosol. 2-isopropylmalate hydratase (EC 4.2.1.33), encoded by WP_015901935.1 and WP_015902067.1.
- H+ + 2 Pyruvate => (S)-2-Acetolactate + CO2 in the cytosol. Acetolactate synthase (EC 2.2.1.6), encoded by (WP_012663818.1 and WP_012663840.1) or (WP_012663818.1 and WP_015902265.1).
- (R)-2,3-Dihydroxy-3-methylbutanoate + NADP+ <=> (S)-2-Acetolactate + H+ + NADPH in the cytosol. Ketol-acid reductoisomerase (2,3-dihydroxy-3-methylbutanoate) (EC 1.1.1.86), encoded by WP_012663874.1.
- (R)-2,3-Dihydroxy-3-methylbutanoate => 3-Methyl-2-oxobutanoate + H2O in the cytosol. Dihydroxy-acid dehydratase (2,3-dihydroxy-3-methylbutanoate) (EC 4.2.1.9), encoded by WP_015902238.1.
- 3-Carboxy-2-hydroxy-4-methylpentanoate + NAD+ => 3-Carboxy-4-methyl-2-oxopentanoate + H+ + NADH in the cytosol. 3-isopropylmalate dehydrogenase (EC 1.1.1.85), encoded by WP_015902734.1.
- 3-Carboxy-4-methyl-2-oxopentanoate + H+ => 4-Methyl-2-oxopentanoate + CO2 in the cytosol. 2-Oxo-4-methyl-3-carboxypentanoate decarboxylation (EC 1.1.1.85), encoded by WP_015902734.1 (can also be spontaneous).
- 3-Carboxy-2-hydroxy-4-methylpentanoate <=> 2-Isopropylmaleate + H2O in the cytosol. 3-isopropylmalate dehydratase (EC 4.2.1.33), encoded by WP_015901935.1 and WP_015902067.1.